Organism: Rattus norvegicus (translated from human by orthology)

Regulation collected from pathway and interaction resources:
Signalling regulators without a cited paper, each activates [this gene product]: A0A0G2K4S5, A0A8J8XB15, A0A8J8YPS9, B2m, Cd247, Cd3d, Cd3e, Cd3g, Cd8a, Cd8b, E9PTZ9, F1LQF2, RT1-A2, RT1-CE11 [Wang]
Signalling regulators without a cited paper, each inhibits [this gene product]: A0A8I5ZPS7, A6HDP1, Il12rb1, Il12rb2, Jak2, Tyk2 [Wang]
Runx3 induces transcription of [this gene product] [GEREDB, NTNU.Curated; PMID 19139168, 20399120]
A0A8I6AMA1 induces transcription of [this gene product] [HTRI, HTRIdb, DoRothEA confidence D; PMID 16093321]
A6HVL7 induces transcription of [this gene product] [Pavlidis2021; PMID 22735158]
B0BMU5 represses transcription of [this gene product] [NTNU.Curated, SIGNOR, TRRUST, DoRothEA confidence D; PMID 17068183]
Tp53 (Cellular tumor antigen p53) induces transcription of [this gene product] [ORegAnno, DoRothEA confidence D; PMID 15843459]

Target: Eomes
Identifier: D3ZY52